Glycine and Serine Metabolism in Thaumasiovibrio subtropicus C4V358
Subsystem of EMBL GEMs Thaumasiovibrio subtropicus C4V358, a genome-scale metabolic model of Thaumasiovibrio subtropicus C4V358. It holds 10 reactions and 15 genes.
The model file names no subsystems; reactions are grouped by the subsystem or pathway that their identifiers have in BiGG, VMH, KEGG or MetaCyc, so a group may be only a fragment of its pathway.

reaction | equation | compartment | EC | gene rule | PMID
D-serine dehydrogenase | NADP+ + D-Serine <=> 2-Aminomalonate semialdehyde + H+ + NADPH | cytosol | - | WP_087016922.1 | -
L-serine dehydrogenase | NADP+ + L-Serine <=> 2-Aminomalonate semialdehyde + H+ + NADPH | cytosol | 1.1.1.276 | WP_087016283.1 or WP_087016922.1 | -
Glycerate kinase | ATP + (R)-Glycerate => D-Glycerate 2-phosphate + ADP + H+ | cytosol | 2.7.1.31 | WP_087016560.1 | -
Phosphoglycerate dehydrogenase | 3-Phospho-D-glycerate + NAD+ => 3-Phosphohydroxypyruvate + H+ + NADH | cytosol | 1.1.1.95 | WP_087019299.1 or WP_087023836.1 | -
Phosphoserine transaminase | 3-Phosphohydroxypyruvate + L-Glutamate => 2-Oxoglutarate + O-Phospho-L-serine | cytosol | 2.6.1.52 | WP_087019296.1 or WP_087024025.1 | -
Phosphoserine phosphatase (L-serine) | H2O + O-Phospho-L-serine => Phosphate + L-Serine | cytosol | 3.1.3.3 | WP_087020098.1 or WP_087021396.1 or WP_087021905.1 | -
Glycine hydroxymethyltransferase, reversible | L-Serine + 5,6,7,8-Tetrahydrofolate <=> Glycine + H2O + 5,10-Methylenetetrahydrofolate | cytosol | 2.1.2.1 | WP_087024353.1 | -
Glycine C-acetyltransferase | Acetyl-CoA + Glycine <=> L-2-Amino-3-oxobutanoate + CoA | cytosol | 2.3.1.37 | WP_087023420.1 | -
L-serine deaminase | L-Serine => Ammonium + Pyruvate | cytosol | 4.3.1.19 | WP_087017447.1 or WP_087023619.1 | -
L-threonine dehydrogenase | NAD+ + L-Threonine => L-2-Amino-3-oxobutanoate + H+ + NADH | cytosol | 1.1.1.103 | WP_087023422.1 | -